Tricarboxylic acid cycle in Oxalicibacterium solurbis

Class: Carbohydrate metabolism. Proteins placed by automatic annotation (unreviewed entries).

Sub-pathway: isocitrate from oxaloacetate
Step 1 of 2: citrate synthase (unknown stereospecificity) (EC 2.3.3.16); citrate (Si)-synthase (EC 2.3.3.1). Genes: gltA (GCM10011430_01420, A0A8J3F800)
  oxaloacetate + acetyl-CoA + H2O = citrate + CoA + H(+) [RHEA:16845]
Step 2 of 2: aconitate hydratase (EC 4.2.1.3). Genes: acnA (GCM10011430_01520, A0A8J3F4X7)
  citrate = D-threo-isocitrate [RHEA:10336]

Sub-pathway: succinate from succinyl-CoA (ligase route)
Step 1 of 1: succinate--CoA ligase (ADP-forming) (EC 6.2.1.5); succinate--CoA ligase (GDP-forming) (EC 6.2.1.4). Genes: sucC (GCM10011430_26540, A0A8J3AY46), sucD (GCM10011430_26550, A0A8J3B0I0)
  succinate + ATP + CoA = succinyl-CoA + ADP + phosphate [RHEA:17661]
  GTP + succinate + CoA = succinyl-CoA + GDP + phosphate [RHEA:22120]

Sub-pathway: fumarate from succinate (eukaryal route)
Step 1 of 1: succinate dehydrogenase (EC 1.3.5.1). Genes: sdhA (GCM10011430_01450, A0A8J3AWR2)
  a quinone + succinate = fumarate + a quinol [RHEA:40523]

Sub-pathway: (S)-malate from fumarate
Step 1 of 1: fumarate hydratase (EC 4.2.1.2). Genes: fumC (GCM10011430_14000, A0A8J3F653)
  (S)-malate = fumarate + H2O [RHEA:12460]

Not placed at a step:
Other members. Genes: sdhD (GCM10011430_01460, A0A8J3AU52)
